Amino acid metabolism > biosynthesis > pyruvate family > alanine > alanine aminotransferase
Eragrostis curvula, MapMan bin assignment (PLAZA 5.0)

Identifier: 4.1.3.1.1
Parent bin: Amino acid metabolism > biosynthesis > pyruvate family > alanine

Genes assigned to this bin (3):
- EJB05_11247
- EJB05_22556
- EJB05_11217
